# Porphyrin metabolism - Chryseobacterium wangxinyae
KEGG pathway cwg00860
Organism: Chryseobacterium wangxinyae (Prokaryotes > Bacteria > Bacteroidota > Chryseobacterium)
The steps and any description are KEGG's general ones. This genome's genes are matched to them by orthology.
Only part of this genome's gene assignments is listed here.
Class: Metabolism > Metabolism of cofactors and vitamins

Reactions:
  L-Glutamate => L-Glutamyl-tRNA(Glu). tRNA(Glu) + L-Glutamate + ATP <=> L-Glutamyl-tRNA(Glu) + Diphosphate + AMP (R05578, EC 6.1.1.17). Catalysed by glutamyl-tRNA synthetase: gltX (PGH12_10400).
  L-Glutamyl-tRNA(Glu) => (S)-4-Amino-5-oxopentanoate. L-Glutamyl-tRNA(Glu) + NADPH + H+ <=> (S)-4-Amino-5-oxopentanoate + tRNA(Glu) + NADP+ (R04109, EC 1.2.1.70). Catalysed by glutamyl-tRNA reductase: hemA (PGH12_13340).
